Organism: Beta vulgaris subsp. vulgaris
Source: MapMan bin assignment (MapMan store resource 534)

Genes assigned to this bin (1):
- bv2_040350_noss

MapMan bin: Amino acid metabolism > aspartate group amino acid biosynthesis > aspartate-derived amino acids > methionine > transsulfuration pathway > cystathionine gamma-synthase
Identifier: 4.2.2.6.1.1
Parent bin: Amino acid metabolism > aspartate group amino acid biosynthesis > aspartate-derived amino acids > methionine > transsulfuration pathway
